Amino acid metabolism > biosynthesis > glutamate family > histidine > bifunctional phosphoribosyl-ATP diphosphatase and phosphoribosyl-AMP cyclohydrolase
Solanum lycopersicum, MapMan bin assignment (PLAZA 5.0)

Identifier: 4.1.1.2.3
Parent bin: Amino acid metabolism > biosynthesis > glutamate family > histidine

Genes assigned to this bin (1):
- LOC101244621 (histidine biosynthesis bifunctional protein hisIE, chloroplastic)
